Clusters of the STRING functional association network
Organism: Papaver somniferum

Serine/Threonine Kinase AGC, catalytic domain, and PH domain: C5167_038246, C5167_033761, C5167_002128, C5167_045195, C5167_045372
Mixed, incl. Translational termination, and Peptidyl-tRNA hydrolase: C5167_036544, C5167_036818, C5167_036521, C5167_036512, C5167_039797, C5167_018667, C5167_019269, C5167_019751, C5167_014389, C5167_015852, C5167_015095, C5167_005381, C5167_005602, C5167_006776, C5167_022329, C5167_022931, C5167_025636, C5167_011310, C5167_011600, C5167_011605, C5167_011637, C5167_002860, C5167_002164, C5167_042171, C5167_045240
Phosphatidylethanolamine metabolic process, and Phosphoethanolamine N-methyltransferase: C5167_037018, C5167_041204, C5167_017629, C5167_012587, C5167_014111, C5167_015753, C5167_005528, C5167_005529, C5167_023026, C5167_008506, C5167_035086, C5167_002091
Phosphoethanolamine N-methyltransferase activity, and Choline kinase activity: C5167_037018, C5167_041204, C5167_014111, C5167_005528, C5167_005529, C5167_023026
Phosphonate and phosphinate metabolism, and Choline/ethanolamine kinase: C5167_017629, C5167_012587, C5167_015753, C5167_008506, C5167_035086, C5167_002091
RF-1 domain, and Methyltransferase small domain: C5167_036521, C5167_036512, C5167_039797, C5167_019269, C5167_014389, C5167_015095, C5167_025636, C5167_011310, C5167_011605, C5167_011637, C5167_002860, C5167_002164, C5167_042171, C5167_045240
Energy dependent regulation of mTOR by LKB1-AMPK, and NAF domain: C5167_036633, C5167_039014, C5167_039007, C5167_039433, C5167_039745, C5167_016893, C5167_019359, C5167_020366, C5167_020909, C5167_013183, C5167_014728, C5167_013796, C5167_014420, C5167_015022, C5167_014662, C5167_015155, C5167_005521, C5167_005896, C5167_006017, C5167_006866, C5167_006433, C5167_007056, C5167_007093, C5167_023009, C5167_022492, C5167_022564, C5167_022666, C5167_024882, C5167_024937, C5167_024840, C5167_024847, C5167_008165, C5167_009576, C5167_009710, C5167_009114, C5167_011514, C5167_011702, C5167_033629, C5167_033653, C5167_033805, C5167_035371, C5167_035284, C5167_049262, C5167_049682, C5167_001265, C5167_001092, C5167_042461, C5167_003380, C5167_003600, C5167_042300, C5167_043232, C5167_043426, C5167_044089, C5167_045270, C5167_046077, C5167_047337, C5167_047442
Energy dependent regulation of mTOR by LKB1-AMPK, and NAF domain: C5167_036633, C5167_039014, C5167_039007, C5167_039433, C5167_039745, C5167_016893, C5167_019359, C5167_020366, C5167_020909, C5167_014728, C5167_013796, C5167_014420, C5167_015022, C5167_014662, C5167_015155, C5167_005521, C5167_005896, C5167_006017, C5167_006866, C5167_006433, C5167_007056, C5167_007093, C5167_023009, C5167_022492, C5167_022666, C5167_024882, C5167_024937, C5167_024840, C5167_024847, C5167_008165, C5167_009576, C5167_009710, C5167_009114, C5167_011514, C5167_033629, C5167_033653, C5167_033805, C5167_035371, C5167_049262, C5167_001265, C5167_001092, C5167_042461, C5167_003380, C5167_003600, C5167_042300, C5167_043232, C5167_043426, C5167_045270, C5167_046077, C5167_047337, C5167_047442
Methyltransferase small domain, and RF-1 domain: C5167_036521, C5167_039797, C5167_015095, C5167_025636, C5167_011310, C5167_011637, C5167_002164, C5167_045240
Energy dependent regulation of mTOR by LKB1-AMPK, and NAF domain: C5167_039014, C5167_039007, C5167_039433, C5167_039745, C5167_016893, C5167_019359, C5167_020366, C5167_020909, C5167_014728, C5167_013796, C5167_014420, C5167_015022, C5167_014662, C5167_015155, C5167_005521, C5167_005896, C5167_006017, C5167_006866, C5167_006433, C5167_023009, C5167_022492, C5167_022666, C5167_024882, C5167_024937, C5167_024840, C5167_024847, C5167_009576, C5167_009710, C5167_009114, C5167_033629, C5167_033653, C5167_033805, C5167_035371, C5167_049262, C5167_001265, C5167_001092, C5167_042461, C5167_003380, C5167_003600, C5167_042300, C5167_043232, C5167_043426, C5167_045270, C5167_046077, C5167_047337
Energy dependent regulation of mTOR by LKB1-AMPK, and Kinase associated domain 1: C5167_039014, C5167_039007, C5167_039433, C5167_039745, C5167_016893, C5167_019359, C5167_020366, C5167_020909, C5167_014728, C5167_013796, C5167_014420, C5167_015022, C5167_014662, C5167_015155, C5167_005521, C5167_005896, C5167_006017, C5167_006866, C5167_023009, C5167_022666, C5167_024882, C5167_024937, C5167_024840, C5167_009576, C5167_009710, C5167_033629, C5167_033653, C5167_033805, C5167_035371, C5167_001265, C5167_001092, C5167_042461, C5167_003380, C5167_003600, C5167_042300, C5167_043232, C5167_043426, C5167_045270, C5167_046077, C5167_047337
Mixed, incl. AMP-activated protein kinase, glycogen-binding domain, and AMP binding: C5167_039014, C5167_039433, C5167_016893, C5167_019359, C5167_020366, C5167_020909, C5167_014728, C5167_013796, C5167_014420, C5167_015022, C5167_014662, C5167_015155, C5167_005521, C5167_005896, C5167_006017, C5167_023009, C5167_022666, C5167_024882, C5167_024937, C5167_009710, C5167_033629, C5167_033653, C5167_033805, C5167_035371, C5167_001265, C5167_001092, C5167_003380, C5167_003600, C5167_042300, C5167_043232, C5167_043426, C5167_045270, C5167_046077, C5167_047337
AMP-activated protein kinase, glycogen-binding domain, and Nucleotide-activated protein kinase complex: C5167_039014, C5167_019359, C5167_020909, C5167_014420, C5167_014662, C5167_005896, C5167_006017, C5167_024937, C5167_033629, C5167_033653, C5167_035371, C5167_001092, C5167_003380, C5167_003600, C5167_042300, C5167_043426, C5167_045270, C5167_046077, C5167_047337
Mixed, incl. ASC domain superfamily, and Nucleotide-activated protein kinase complex: C5167_039014, C5167_019359, C5167_014420, C5167_014662, C5167_024937, C5167_033653, C5167_001092, C5167_003380, C5167_003600, C5167_042300, C5167_045270, C5167_046077, C5167_047337
ASC domain superfamily, and Nucleotide-activated protein kinase complex: C5167_019359, C5167_014662, C5167_033653, C5167_003380, C5167_003600, C5167_046077
AMP binding, and Amylopectin binding: C5167_039433, C5167_016893, C5167_014728, C5167_013796, C5167_015022, C5167_015155, C5167_005521, C5167_024882, C5167_033805, C5167_001265, C5167_043232
Amylopectin binding, and AMP binding: C5167_016893, C5167_005521, C5167_024882, C5167_033805, C5167_043232
Calcineurin B-like, and NAF/FISL domain: C5167_009601, C5167_017223, C5167_019474, C5167_018945, C5167_018257, C5167_011908, C5167_012652, C5167_014960, C5167_015370, C5167_008201, C5167_008887, C5167_032076, C5167_034021, C5167_003598
Calcineurin B-like, and KA1 domain/Ssp2, C-terminal: C5167_018257, C5167_012652, C5167_014960, C5167_015370, C5167_034021, C5167_003598
Mixed, incl. Haloacid dehalogenase-like hydrolase, and HAD-superfamily hydrolase, subfamily IA, REG-2-like: C5167_039671, C5167_012830, C5167_013350, C5167_006669, C5167_005953, C5167_022565, C5167_022358, C5167_025081, C5167_008831, C5167_050228, C5167_000662, C5167_046600
Mixed, incl. Haloacid dehalogenase-like hydrolase, and HAD-superfamily hydrolase, subfamily IA, REG-2-like: C5167_039671, C5167_013350, C5167_006669, C5167_005953, C5167_025081, C5167_008831
Suppressor of white apricot, and D-mannose binding lectin: C5167_039427, C5167_016864, C5167_019536, C5167_013064, C5167_013750
Mixed, incl. PAN-like domain, and Apical plasma membrane: C5167_039194, C5167_039807, C5167_012386, C5167_013616, C5167_015704, C5167_024587, C5167_008016, C5167_009214, C5167_010007, C5167_035116, C5167_049096, C5167_049596, C5167_000975, C5167_043036
PAN-like domain, and Gnk2-homologous domain: C5167_039194, C5167_015704, C5167_009214, C5167_010007, C5167_000975, C5167_043036
Leucine-rich repeats, typical (most populated) subfamily, and Late embryogenesis abundant protein: C5167_038961, C5167_021249, C5167_023869, C5167_009635, C5167_031837, C5167_003244
Plant hormone signal transduction, and Polyketide cyclase / dehydrase and lipid transport: C5167_038166, C5167_039387, C5167_040019, C5167_039924, C5167_038902, C5167_038947, C5167_039315, C5167_041043, C5167_040117, C5167_040531, C5167_016937, C5167_041174, C5167_018024, C5167_018416, C5167_018608, C5167_019322, C5167_019825, C5167_020004, C5167_020855, C5167_021242, C5167_013448, C5167_012472, C5167_013731, C5167_013131, C5167_012551, C5167_014039, C5167_013749, C5167_014151, C5167_015611, C5167_005140, C5167_006186, C5167_006424, C5167_005536, C5167_005551, C5167_023018, C5167_023460, C5167_024423, C5167_025772, C5167_025403, C5167_009216, C5167_008498, C5167_009590, C5167_010866, C5167_031532, C5167_033063, C5167_031538, C5167_032535, C5167_033855, C5167_035157, C5167_048644, C5167_048769, C5167_049535, C5167_000066, C5167_003128, C5167_043847, C5167_044182, C5167_044181, C5167_046833, C5167_047632
Mixed, incl. Polyketide cyclase/dehydrase, and PPM-type phosphatase, divalent cation binding: C5167_038166, C5167_039387, C5167_039924, C5167_039315, C5167_041043, C5167_040531, C5167_018024, C5167_018416, C5167_018608, C5167_019825, C5167_020004, C5167_021242, C5167_013448, C5167_013131, C5167_012551, C5167_014039, C5167_013749, C5167_005140, C5167_024423, C5167_009216, C5167_008498, C5167_010866, C5167_031532, C5167_033063, C5167_031538, C5167_032535, C5167_033855, C5167_048644, C5167_048769, C5167_049535, C5167_000066, C5167_003128, C5167_044182, C5167_044181, C5167_046833, C5167_047632
Polyketide cyclase/dehydrase, and PPM-type phosphatase, divalent cation binding: C5167_038166, C5167_039924, C5167_018024, C5167_018416, C5167_018608, C5167_019825, C5167_020004, C5167_021242, C5167_013448, C5167_012551, C5167_014039, C5167_013749, C5167_005140, C5167_008498, C5167_031532, C5167_033063, C5167_033855, C5167_048644, C5167_048769, C5167_000066, C5167_003128, C5167_044181, C5167_046833, C5167_047632
Polyketide cyclase/dehydrase, and PPM-type phosphatase, divalent cation binding: C5167_039924, C5167_018416, C5167_018608, C5167_019825, C5167_013448, C5167_012551, C5167_013749, C5167_008498, C5167_031532, C5167_033063, C5167_033855, C5167_000066, C5167_046833
Polyketide cyclase/dehydrase, and PPM-type phosphatase, divalent cation binding: C5167_018416, C5167_018608, C5167_019825, C5167_012551, C5167_033063
Plant bZIP transcription factors, and Peptidyl-threonine dephosphorylation: C5167_039924, C5167_013448, C5167_033855, C5167_000066, C5167_046833
Polyketide cyclase/dehydrase, and Peptidyl-threonine dephosphorylation: C5167_018024, C5167_020004, C5167_021242, C5167_014039, C5167_048769, C5167_047632
Mixed, incl. Peptidyl-tRNA hydrolase, and YebC-like: C5167_036818, C5167_018667, C5167_005381, C5167_022329, C5167_022931, C5167_011600
GH3 family, and Serine/threonine phosphatases, family 2C, catalytic domain: C5167_039387, C5167_039315, C5167_041043, C5167_040531, C5167_013131, C5167_024423, C5167_010866, C5167_031538, C5167_032535, C5167_049535
GH3 family, and Transmembrane amino acid transporter protein: C5167_039387, C5167_041043, C5167_013131, C5167_024423, C5167_049535
Mixed, incl. Gibberellin mediated signaling pathway, and Terpene catabolic process: C5167_040019, C5167_038902, C5167_038947, C5167_040117, C5167_016937, C5167_041174, C5167_020855, C5167_012472, C5167_013731, C5167_014151, C5167_006186, C5167_006424, C5167_005536, C5167_005551, C5167_023018, C5167_023460, C5167_025772, C5167_025403, C5167_009590, C5167_035157, C5167_043847
Mixed, incl. Gibberellin binding, and F-box protein SNE/GID2: C5167_016937, C5167_020855, C5167_012472, C5167_013731, C5167_014151, C5167_005536, C5167_023018, C5167_025772, C5167_025403, C5167_035157, C5167_043847
Gibberellin binding, and DELLA, N-terminal domain superfamily: C5167_020855, C5167_012472, C5167_014151, C5167_005536, C5167_023018, C5167_043847
Mixed, incl. Terpene catabolic process, and Response to fructose: C5167_040019, C5167_038902, C5167_040117, C5167_041174, C5167_006424, C5167_005551
Mixed, incl. Exine, and Small hydrophilic plant seed protein, conserved site: C5167_037510, C5167_040044, C5167_013174, C5167_012083, C5167_015222, C5167_025492, C5167_033074, C5167_050893, C5167_050916, C5167_000313, C5167_003407, C5167_003661, C5167_042222, C5167_043591, C5167_044931, C5167_047274, C5167_047277
